MapMan bin: Protein translocation > peroxisome
Species: Brachypodium distachyon
Database: MapMan bin assignment (PLAZA 5.0)
Identifier: 23.4
Parent bin: Protein translocation
Child terms with annotated genes: Protein translocation > peroxisome > importomer translocation system (18); Protein translocation > peroxisome > PEX19 insertion system (3)

Protein translocation > peroxisome > importomer translocation system (18):
- Bradi5g22710
- LOC100821323 (peroxisome biogenesis protein 2)
- LOC100821633 (peroxisome biogenesis protein 1)
- LOC100822720 (protein APEM9)
- LOC100822773 (protein PEROXIN-4)
- LOC100825820 (peroxisomal membrane protein PEX14)
- LOC100830228 (peroxisome biogenesis protein 12)
- LOC100830966 (protein PEROXIN-4)
- LOC100831860 (peroxisome biogenesis protein 7)
- LOC100834599 (peroxisomal membrane protein PEX14)
- LOC100836670 (peroxisome biogenesis protein 5)
- LOC100839386 (peroxisomal membrane protein PEX14)
- LOC100842096 (peroxisome biogenesis protein 6)
- LOC100842714 (peroxisome biogenesis protein 22)
- LOC100843596 (peroxisome biogenesis protein 1)
- LOC100845440 (peroxisome biogenesis factor 10)
- LOC106865847 (peroxisomal membrane protein 13)
- LOC124500701 (uncharacterized LOC124500701)

Protein translocation > peroxisome > PEX19 insertion system (3):
LOC100825925, LOC100830466, LOC100836570
